L-histidine degradation into L-glutamate in Equus asinus

Class: Amino-acid degradation. Proteins placed by automatic annotation (unreviewed entries).

Sub-pathway: N-formimidoyl-L-glutamate from L-histidine
Step 1 of 3: histidine ammonia-lyase (EC 4.3.1.3). Genes: HAL (A0A8C4MME4)
  L-histidine = trans-urocanate + NH4(+) [RHEA:21232]
Step 2 of 3: urocanate hydratase (EC 4.2.1.49). Genes: UROC1 (A0A8C4LIQ6)
  4-imidazolone-5-propanoate = trans-urocanate + H2O [RHEA:13101]
Step 3 of 3: imidazolonepropionase (EC 3.5.2.7). Genes: AMDHD1 (A0A8C4MTM1)
  4-imidazolone-5-propanoate + H2O = N-formimidoyl-L-glutamate [RHEA:23660]

Not placed at a step:
Other members. Genes: FTCD (A0A8C4LLU7)
